Autophagy - other - Eucyclogobius newberryi (tidewater goby)
KEGG pathway eny04136
Organism: Eucyclogobius newberryi (tidewater goby) (Eukaryotes > Animals > Fishes > other Teleostei)
Derived from the reference map by orthology, which does not show that the pathway is active here.
Class: Cellular Processes > Transport and catabolism

[Interactions and regulation (reference wiring, genes placed by orthology)]
* rptor binds mtor.
* mtor binds mlst8.
* The complex of rptor + mtor + mlst8 inhibits the complex of ulk2 + atg13 + atg101 by phosphorylation.
* The complex of rptor + mtor + mlst8 activates igbp1.
* igbp1 activates ppp2cab/140354063 [PPP2C].
* ppp2cab/140354063 [PPP2C] inhibits the complex of ulk2 + atg13 + atg101 by dephosphorylation.
* ulk2 activates atg13.
* atg13 binds atg101.
* pik3c3 activates 1-Phosphatidyl-D-myo-inositol by phosphorylation.
* atg10 activates atg12.
* atg5 binds atg12.
* atg16l1 binds the complex of atg12 + atg5.
* The complex of atg16l1 + atg12 + atg5 indirectly activates gabarapl2/140371945 [GABARAP]/140374351 [GABARAP].
* The complex of atg16l1 + atg12 + atg5 activates atg3.
* atg3 activates gabarapl2/140371945 [GABARAP]/140374351 [GABARAP].
* atg4b group (atg4b, atg4c, atg4da, 140358598 [ATG4]) activates gabarapl2/140371945 [GABARAP]/140374351 [GABARAP].
* atg4b group inhibits the complex of gabarapl2/140371945 [GABARAP]/140374351 [GABARAP] + Phosphatidylethanolamine.
* atg7 activates atg12 and gabarapl2/140371945 [GABARAP]/140374351 [GABARAP].

[Genes]
* pik3c3 (140371421): phosphatidylinositol 3-kinase [K00914; EC 2.7.1.137]
* 140354063: serine/threonine-protein phosphatase 2A catalytic subunit beta isoform-like [K04382; EC 3.1.3.16]
* ppp2cab (140360700): serine/threonine-protein phosphatase 2A catalytic subunit alpha isoform [K04382; EC 3.1.3.16]
* mtor (140363197): serine/threonine-protein kinase mTOR [K07203; EC 2.7.11.1]
* rptor (140377108): regulatory associated protein of mTOR [K07204]
* mlst8 (140368726): target of rapamycin complex subunit LST8 [K08266]
* ulk2 (140368935): serine/threonine-protein kinase ULK2 [K08269; EC 2.7.11.1]
* atg13 (140359912): autophagy-related protein 13 [K08331]
* pik3r4 (140373639): phosphoinositide-3-kinase, regulatory subunit 4 [K08333; EC 2.7.11.1]
* becn1 (140369453): beclin [K08334]
* atg12 (140373710): ubiquitin-like protein ATG12 [K08336]
* atg7 (140366021): ubiquitin-like modifier-activating enzyme ATG7 [K08337]
* atg5 (140362357): autophagy-related protein 5 [K08339]
* 140371945: GABA(A) receptor-associated protein [K08341]
* 140374351: GABA(A) receptor-associated protein [K08341]
* gabarapl2 (140381251): GABA(A) receptor-associated protein [K08341]
* atg4b (140353634): cysteine protease ATG4 [K08342; EC 3.4.22.-]
* atg4c (140354219): cysteine protease ATG4 [K08342; EC 3.4.22.-]
* 140358598: cysteine protease ATG4 [K08342; EC 3.4.22.-]
* atg4da (140377698): cysteine protease ATG4 [K08342; EC 3.4.22.-]
* atg3 (140362011): ubiquitin-like-conjugating enzyme ATG3 [K08343]
* igbp1 (140349364): immunoglobulin-binding protein 1 [K17606]
* atg10 (140355639): ubiquitin-like-conjugating enzyme ATG10 [K17888]
* atg16l1 (140376574): autophagy-related protein 16-1 [K17890]
* atg2a (140351776): autophagy-related protein 2 [K17906]
* atg2b (140370860): autophagy-related protein 2 [K17906]
* atg9b (140356603): autophagy-related protein 9 [K17907]
* atg9a (140370315): autophagy-related protein 9 [K17907]
* wipi1 (140357843): autophagy-related protein 18 [K17908]
* wipi2 (140358739): autophagy-related protein 18 [K17908]
* 140368612: autophagy-related protein 18 [K17908]
* atg101 (140361094): autophagy-related protein 101 [K19730]
